superpathway of pyrimidine deoxyribonucleoside salvage

Organism: Lactuca sativa
Source: LettuceCyc enzyme list, placed on PMN pathways by enzyme name (computationally predicted pathway/genome database)

Reactions in order:
[pyrimidine deoxyribonucleosides salvage]
1. H+ + H2O + 2'-deoxycytidine => 2'-deoxyuridine + ammonium (EC 3.5.4.5; CYTIDEAM-RXN)
   enzyme: deoxycytidine deaminase, encoded by LSAT_1_V5_GN_5_145481, LSAT_1_V5_GN_7_37501
2. 2'-deoxyuridine + ATP => H+ + dUMP + ADP (EC 2.7.1.145, 2.7.1.21; DURIDKI-RXN)
   no enzyme is linked to this step in the database
3. a 5,10-methylenetetrahydrofolate + dUMP => dTMP + a 7,8-dihydrofolate (EC 2.1.1.45; THYMIDYLATESYN-RXN)
   enzyme: thymidylate synthase, encoded by LSAT_1_V5_GN_4_185241, LSAT_1_V5_GN_5_119401, LSAT_1_V5_GN_4_93741, LSAT_1_V5_GN_9_108200
4. thymidine + ATP => H+ + dTMP + ADP (EC 2.7.1.145, 2.7.1.21; THYKI-RXN)
   enzyme: thymidine kinase, encoded by LSAT_1_V5_GN_4_68541, LSAT_1_V5_GN_0_32461, LSAT_1_V5_GN_6_62421, LSAT_1_V5_GN_7_96100, LSAT_1_V5_GN_2_110920
5. 2'-deoxycytidine + a nucleoside triphosphate => dCMP + a nucleoside diphosphate + H+ (EC 2.7.1.74; DEOXYCYTIDINE-KINASE-RXN)
   enzyme: 2'-deoxycytidine kinase, encoded by LSAT_1_V5_GN_4_136101, LSAT_1_V5_GN_1_10140, LSAT_1_V5_GN_1_10160
   follows step 1
[pyrimidine deoxyribonucleotide phosphorylation]
6. ATP + dCMP => ADP + dCDP (EC 2.7.4.25, 2.7.4.14, 2.7.4.13; RXN-7913)
   no enzyme is linked to this step in the database
7. ATP + dCDP => ADP + dCTP (EC 2.7.4.6; DCDPKIN-RXN)
   no enzyme is linked to this step in the database
8. ATP + dTMP => ADP + dTDP (EC 2.7.4.12, 2.7.4.13, 2.7.4.9; DTMPKI-RXN)
   enzyme: dTMP kinase, encoded by LSAT_1_V5_GN_2_93800, LSAT_1_V5_GN_2_32401
9. ATP + dTDP => ADP + dTTP (EC 2.7.4.6; DTDPKIN-RXN)
   no enzyme is linked to this step in the database

Genes (16): LSAT_1_V5_GN_5_145481, LSAT_1_V5_GN_7_37501, LSAT_1_V5_GN_4_185241, LSAT_1_V5_GN_5_119401, LSAT_1_V5_GN_4_93741, LSAT_1_V5_GN_9_108200, LSAT_1_V5_GN_4_68541, LSAT_1_V5_GN_0_32461, LSAT_1_V5_GN_6_62421, LSAT_1_V5_GN_7_96100, LSAT_1_V5_GN_2_110920, LSAT_1_V5_GN_4_136101, LSAT_1_V5_GN_1_10140, LSAT_1_V5_GN_1_10160, LSAT_1_V5_GN_2_93800, LSAT_1_V5_GN_2_32401

Identifier: PWY-7200
Pathway class: Pyrimidine Nucleotide Salvage
Sub-pathways: pyrimidine deoxyribonucleosides salvage; pyrimidine deoxyribonucleotide phosphorylation
Evidence in the reference record: computational

Summary (from the reference record of this pathway):
General Background Deoxyribonucleotides are synthesised de novo at the diphosphate level through reduction of the 2’-hydroxyl group of the corresponding ribonucleotides (see pyrimidine deoxyribonucleotides de novo biosynthesis I). This reduction is mediated by the key enzyme ribonucleoside-diphosphate reductase. The de novo synthesis of ribonucleotides is very expensive, and organisms have adapted to salvage potential precursors from their environment. Since nucleotides can not be imported into the cell due to the negative charge of the phosphate groups, salvage is limited to free bases and nucleosides. Salvage is very important for many types of organisms and cells. It has been shown that in quiescent or terminally differentiated mammalian cells, resting in the G0 phase, ribonucleotide reductase is not produced due to a block during transcription and the cells rely on salvage for deoxyribonucleotides for DNA repair [PMID 3044582, 1696835]. Similarly, the salvage pathway is the sole provider of deoxyribonucleotides to be used in DNA repair or mitochondrial DNA replication in G1 cells. Studies with the plant Arabidopsis thaliana showed that uracil salvage is necessary for early development [PMID 19563437] and that uridine salvage plays a crucial role in photoassimilate allocation and partioning [PMID 21828290]. The deoxyribonucleosides enter through the cell membrane by facilitated diffusion via a low affinity, high capacity, non-concentrative nucleoside carrier protein with a wide specificity, possessed by almost all animal cells [PMID 3048401]. The next step in the salvage pathway is the phosphorylation of the nucleosides to monophosphates. Once phosphorylation occurs, the nucleotides are trapped intracellularly due to their negative charge. About This Pathway Deoxyribonucleoside kinases salvage deoxyribonucleosides by phosphorylating them at the 5' position. The key enzymes in the salvage of pyrimidine deoxyribonucleosides are thymidine kinase (EC 2.7.1.21), (which also phosphorylates deoxyuridine) and deoxycytidine kinase (EC 2.7.1.74). This salvage pathway is well characterized in bacteria [PMID 402352], mammals [PMID 7494863], and plants [PMID 22897443]. Mammalian cells contain both of these kinases. In humans deoxycytidine kinase is encoded by the DCK gene, while two isozymes, encoded by TK1 and TK2, catalyze thymidine kinase activity [PMID 6281270, 8380161]. Arabidopsis thaliana posseses two thymidine kinase genes (TK1a and TK1b), and a broad substrate range deoxynucleoside kinase encoded by a single DNK gene that can phosphorylate both 2'-deoxyuridine and 2'-deoxycytidine [PMID 22897443]. Most eubacteria also employ this salvage pathway. However, some organisms, including Escherichia coli and Salmonella enterica enterica serovar Typhi, lack the enzyme that phosphorylates deoxycytidine. The yeast Saccharomyces cerevisiae does not have any deoxyribonucleoside kinases, and thus does not possess this pathway. In addition to these two kinases, the pathway also shows how 2'-deoxycytidine can be salvaged for the synthesis of deoxythymidine nucleotides. This is enabled by deamination to 2'-deoxyuridine, followed by phosphorylation by thymidine kinase to form dUMP. The latter can be converted directly to dTMP by the action of thymidylate synthase (EC 2.1.1.45). Once formed, the monophosphates are phosphorylated further to form the triphosphates that are required for DNA synthesis. dTMP is phosphorylated to the diphosphate form by a specific dTMP kinase (EC 2.7.4.9), while dCMP is phosphorylated in eukaryotes by the bifunctional UMP/CMP kinase (EC 2.7.4.14) and in prokaryotes by a dedicated (d)CMP kinase (EC 2.7.4.25). Both diphosphates, dUDP and dCDP, are phosphorylated to the triphosphate forms by the broad-substrate range nucleoside-diphosphate kinase (EC 2.7.4.6).
